A KEGG organism pathway
Organism: Candidatus Nitricoxidivorans perseverans (Prokaryotes > Bacteria > Betaproteobacteria > Nitricoxidivorans)
The steps and any description are KEGG's general ones. This genome's genes are matched to them by orthology.

Reaction sequence 1 (genes listed for only part of it):
(1) UDP-N-acetyl-alpha-D-glucosamine => UDP-3-O-(3-hydroxytetradecanoyl)-N-acetylglucosamine. (3R)-3-Hydroxytetradecanoyl-[acyl-carrier protein] + UDP-N-acetyl-alpha-D-glucosamine <=> Acyl-carrier protein + UDP-3-O-(3-hydroxytetradecanoyl)-N-acetylglucosamine (R04567, EC 2.3.1.129). Catalysed by UDP-N-acetylglucosamine acyltransferase: lpxA (OHM77_02655).
(2) UDP-3-O-(3-hydroxytetradecanoyl)-N-acetylglucosamine => UDP-3-O-(3-hydroxytetradecanoyl)-D-glucosamine. UDP-3-O-(3-hydroxytetradecanoyl)-N-acetylglucosamine + H2O <=> UDP-3-O-(3-hydroxytetradecanoyl)-D-glucosamine + Acetate (R04587, EC 3.5.1.108). Catalysed by UDP-3-O-[3-hydroxymyristoyl] N-acetylglucosamine deacetylase: lpxC (OHM77_12045).
(3) UDP-3-O-(3-hydroxytetradecanoyl)-D-glucosamine => UDP-2,3-bis(3-hydroxytetradecanoyl)glucosamine. UDP-3-O-(3-hydroxytetradecanoyl)-D-glucosamine + (3R)-3-Hydroxytetradecanoyl-[acyl-carrier protein] <=> UDP-2,3-bis(3-hydroxytetradecanoyl)glucosamine + Acyl-carrier protein (R04550, EC 2.3.1.191). Catalysed by UDP-3-O-[3-hydroxymyristoyl] glucosamine N-acyltransferase: lpxD (OHM77_02645).
(4) UDP-2,3-bis(3-hydroxytetradecanoyl)glucosamine => Lipid X. UDP-2,3-bis(3-hydroxytetradecanoyl)glucosamine + H2O <=> UMP + Lipid X (R04549, EC 3.6.1.54). Catalysed by UDP-2,3-diacylglucosamine hydrolase: OHM77_05290.
(5) UDP-2,3-bis(3-hydroxytetradecanoyl)glucosamine + Lipid X => Lipid A disaccharide. UDP-2,3-bis(3-hydroxytetradecanoyl)glucosamine + Lipid X <=> UDP + Lipid A disaccharide (R04606, EC 2.4.1.182). Catalysed by lipid-A-disaccharide synthase: lpxB (OHM77_02660).
(6) Lipid A disaccharide => 2,3,2'3'-Tetrakis(3-hydroxytetradecanoyl)-D-glucosaminyl-1,6-beta-D-glucosamine 1,4'-bisphosphate. ATP + Lipid A disaccharide <=> ADP + 2,3,2'3'-Tetrakis(3-hydroxytetradecanoyl)-D-glucosaminyl-1,6-beta-D-glucosamine 1,4'-bisphosphate (R04657, EC 2.7.1.130). Catalysed by tetraacyldisaccharide 4'-kinase: lpxK (OHM77_05040).
(7) 2,3,2'3'-Tetrakis(3-hydroxytetradecanoyl)-D-glucosaminyl-1,6-beta-D-glucosamine 1,4'-bisphosphate => 3-Deoxy-D-manno-octulosonyl-lipid IV(A). 2,3,2'3'-Tetrakis(3-hydroxytetradecanoyl)-D-glucosaminyl-1,6-beta-D-glucosamine 1,4'-bisphosphate + CMP-3-deoxy-D-manno-octulosonate <=> 3-Deoxy-D-manno-octulosonyl-lipid IV(A) + CMP (R04658, EC 2.4.99.12). Catalysed by 3-deoxy-D-manno-octulosonic-acid transferase: waaA (OHM77_10305).
(8) 3-Deoxy-D-manno-octulosonyl-lipid IV(A) => KDO2-lipid IVA. 3-Deoxy-D-manno-octulosonyl-lipid IV(A) + CMP-3-deoxy-D-manno-octulosonate <=> KDO2-lipid IVA + CMP (R05074, EC 2.4.99.13). Catalysed by 3-deoxy-D-manno-octulosonic-acid transferase: waaA.
(9) KDO2-lipid IVA => Lauroyl-KDO2-lipid IV(A). Dodecanoyl-[acyl-carrier protein] + KDO2-lipid IVA <=> Lauroyl-KDO2-lipid IV(A) + Acyl-carrier protein (R05146, EC 2.3.1.241). Catalysed by Kdo2-lipid IVA lauroyltransferase/acyltransferase: OHM77_11350, OHM77_11365.
(10) Lauroyl-KDO2-lipid IV(A) => KDO2-lipid A. Reaction R05075. No gene is listed for this step.

Further reactions:
- Octadecanoyl-[acyl-carrier protein] + H. pylori KDO2-lipid IVA <=> Stearoyl-KDO2-lipid IVA + Acyl-carrier protein (R12193, EC 2.3.1.-). Catalysed by Kdo2-lipid IVA lauroyltransferase/acyltransferase: OHM77_11350, OHM77_11365.
- 3-Deoxy-D-manno-octulosonyl-lipid IV(A) + CMP-3-deoxy-D-manno-octulosonate <=> Di[3-deoxy-D-manno-octulosonyl]-lipid IV(A) + CMP (R06285, EC 2.4.99.13). Catalysed by 3-deoxy-D-manno-octulosonic-acid transferase: waaA.

Other genes on the map:
- waaC (OHM77_10310): lipopolysaccharide heptosyltransferase I [K02841; EC 2.4.99.23]
- waaF (OHM77_06250): lipopolysaccharide heptosyltransferase II [K02843; EC 2.4.99.24]
- rfaQ (OHM77_10215): putative lipopolysaccharide heptosyltransferase III [K02849; EC 2.4.99.25]
- OHM77_10220: glycosyltransferase family 4 protein [K02844; EC 2.4.1.-]

The pathway described above: Lipopolysaccharide biosynthesis - Candidatus Nitricoxidivorans perseverans
KEGG pathway npv00540
Class: Metabolism > Glycan biosynthesis and metabolism

Lipopolysaccharide (LPS) is the major component of the outer membrane of Gram-negative bacteria consisting of three domains: a hydrophobic anchor called lipid A, a non-repeating core oligosaccharide (OS) and a repetitive glycan polymer called O-antigen or O-polysaccharide (O-PS). The enzymes for the biosynthesis of lipid A are well conserved among Gram-negative bacterial species. The core OS connecting lipid A with O-antigen is divided into inner and outer parts. Five core types, K-12 and R1-R4, are identified in Escherichia coli, with the common inner part composed of Kdo (ketodeoxyoctulosonic acid) and Hep (heptose) residues and the outer part made of various sugar residues. O-antigen is the most variable part used for serotyping of pathogenic Escherichia coli, where about 170 types are known. All three domains are involved in toxicity, pathogenicity, antimicrobial resistance and other activities.
